# Viral life cycle - HIV-1 - Camelus dromedarius (Arabian camel)
KEGG pathway cdk03250
Organism: Camelus dromedarius (Arabian camel) (Eukaryotes > Animals > Mammals > Artiodactyla)
Projected from a reference pathway through KEGG orthologs, so not all of it need apply to this organism.
Class: Genetic Information Processing > Information processing in viruses

Interactions and regulation (reference wiring, genes placed by orthology):
  Key: -> activation, -| inhibition, => induced expression, =| repressed expression, --- binding, -+- dissociation, ..> indirect effect, -/- lost interaction, ... state change.
  HGS --- TSG101
  PPIA --- TNPO3
  TNPO3 --- CPSF7/CPSF6
  CPSF7/CPSF6 --- TNPO3
  TNPO3 --- PPIA
  RAN/105089012 [RAN]/105096778 [RAN] --- XPO1
  AFF4 --- CDK9; CCNT2/CCNT1; ELL2/ELL3/ELL; MLLT1/MLLT3
  CDK9 phosphorylates NELFA group (NELFA, NELFB, NELFCD, NELFE) and SUPT4H1/SUPT5H

Genes:
  FURIN (105094698): furin isoform X1 [K01349; EC 3.4.21.75]
  CDK9 (105092598): cyclin-dependent kinase 9 isoform X1 [K02211; EC 2.7.11.22, 2.7.11.23]
  PPIA (105095707): peptidyl-prolyl cis-trans isomerase A isoform X1 [K03767; EC 5.2.1.8]
  105103475: C-C chemokine receptor type 5 [K04180]
  CXCR4 (105092280): C-X-C chemokine receptor type 4 [K04189]
  EP300 (105091909): histone acetyltransferase p300 [K04498; EC 2.3.1.48]
  CREBBP (105099829): CREB-binding protein [K04498; EC 2.3.1.48]
  KAT2B (105085150): histone acetyltransferase KAT2B [K06062; EC 2.3.1.48]
  KAT2A (105090504): LOW QUALITY PROTEIN: histone acetyltransferase KAT2A [K06062; EC 2.3.1.48]
  CD4 (105098206): LOW QUALITY PROTEIN: T-cell surface glycoprotein CD4 [K06454]
  BST2 (105101902): bone marrow stromal antigen 2 [K06731]
  105089012: LOW QUALITY PROTEIN: GTP-binding nuclear protein Ran-like [K07936]
  RAN (105092593): GTP-binding nuclear protein Ran [K07936]
  105096778: LOW QUALITY PROTEIN: GTP-binding nuclear protein Ran-like [K07936]
  PIN1 (105087652): peptidyl-prolyl cis-trans isomerase NIMA-interacting 1 [K09578; EC 5.2.1.8]
  MAP1B (105084780): microtubule-associated protein 1B isoform X1 [K10429]
  MAP1A (105101720): LOW QUALITY PROTEIN: microtubule-associated protein 1A [K10429]
  MAP1S (105101854): microtubule-associated protein 1S [K10429]
  116155384: tripartite motif-containing protein 5-like [K10648; EC 2.3.2.27]
  SMARCB1 (105095207): SWI/SNF-related matrix-associated actin-dependent regulator of chromatin subfamily B member 1 isoform X1 [K11648]
  RGPD4 (105099086): ranBP2-like and GRIP domain-containing protein 4 isoform X1 [K12172; EC 2.3.2.-]
  HGS (105105710): hepatocyte growth factor-regulated tyrosine kinase substrate [K12182]
  TSG101 (105095331): tumor susceptibility gene 101 protein [K12183]
  CHMP4B (105091998): LOW QUALITY PROTEIN: charged multivesicular body protein 4b [K12194]
  CHMP4A (105102421): charged multivesicular body protein 4a [K12194]
  CHMP6 (105106350): charged multivesicular body protein 6 [K12195]
  VPS4A (105088403): vacuolar protein sorting-associated protein 4A isoform X1 [K12196]
  VPS4B (105089002): vacuolar protein sorting-associated protein 4B [K12196]
  PDCD6IP (105090707): programmed cell death 6-interacting protein isoform X2 [K12200]
  XPO1 (105097247): exportin-1 isoform X1 [K14290]
  NUP153 (105089110): nuclear pore complex protein Nup153 isoform X2 [K14296]
  CPSF7 (105094881): LOW QUALITY PROTEIN: cleavage and polyadenylation specificity factor subunit 7 [K14398]
  CPSF6 (105101081): cleavage and polyadenylation specificity factor subunit 6 isoform X1 [K14398]
  MX1 (105105470): interferon-induced GTP-binding protein Mx [K14754]
  MX2 (105106579): interferon-induced GTP-binding protein Mx [K14754]
  116147133: interferon-induced GTP-binding protein Mx [K14754]
  SUPT4H1 (105097807): transcription elongation factor SPT4 [K15171]
  SUPT5H (105093324): transcription elongation factor SPT5 isoform X2 [K15172]
  NELFA (105100863): LOW QUALITY PROTEIN: negative elongation factor A [K15179]
  NELFB (105105115): negative elongation factor B isoform X1 [K15180]
  NELFCD (105095657): negative elongation factor C/D [K15181]
  NELFE (105087439): negative elongation factor E isoform X1 [K15182]
  ELL2 (105100891): RNA polymerase II elongation factor ELL2 [K15183]
  ELL3 (105101714): RNA polymerase II elongation factor ELL3 [K15183]
  ELL (105101906): RNA polymerase II elongation factor ELL [K15183]
  AFF4 (105090208): AF4/FMR2 family member 4 isoform X1 [K15185]
  MLLT1 (105091788): protein ENL isoform X1 [K15187]
  MLLT3 (105095937): protein AF-9 isoform X1 [K15187]
  CCNT2 (105092412): cyclin-T2 isoform X1 [K15188]
  CCNT1 (105103792): cyclin-T1 isoform X1 [K15188]
  TNPO3 (105085374): transportin-3 [K15436]
  BICD1 (105084506): protein bicaudal D homolog 1 isoform X1 [K18739]
  BICD2 (105084670): LOW QUALITY PROTEIN: protein bicaudal D homolog 2 [K18739]
  105091988: DNA dC->dU-editing enzyme APOBEC3-like isoform X1 [K18750; EC 3.5.4.-]
  APOBEC3A (116156504): DNA dC->dU-editing enzyme APOBEC-3G-like [K18750; EC 3.5.4.-]
  SAMHD1 (105084989): deoxynucleoside triphosphate triphosphohydrolase SAMHD1 isoform X1 [K22544; EC 3.1.5.-]
  PSIP1 (105095954): PC4 and SFRS1-interacting protein [K25057]
  SERINC5 (105084832): serine incorporator 5 isoform X1 [K25655]
  SERINC3 (105087111): serine incorporator 3 isoform X1 [K25661]
  FEZ1 (105094457): fasciculation and elongation protein zeta-1 [K25663]
  MDFIC (105085414): MyoD family inhibitor domain-containing protein [K27688]
